# Chromatin organisation > post-translational histone modification > histone deacetylation > HD1 histone deacetylase family > class-I histone deacetylase activities > SNL-HDA19 histone deacetylase complex > key scaffold component SNL

Organism: Zostera marina
Source: MapMan bin assignment (PLAZA 5.0)

Genes assigned to this bin (3):
- Zosma01g06880
- Zosma03g03630
- Zosma06g07280

Identifier: 12.3.2.1.1.2.2
Parent bin: Chromatin organisation > post-translational histone modification > histone deacetylation > HD1 histone deacetylase family > class-I histone deacetylase activities > SNL-HDA19 histone deacetylase complex
